LPS core biosynthesis in Sulfuritalea hydrogenivorans sk43H

Class: Bacterial outer membrane biogenesis. Proteins placed by automatic annotation (unreviewed entries).

Member: lipid IVA 3-deoxy-D-manno-octulosonic acid transferase (EC 2.4.99.12). Genes: SUTH_03395 (W0SK82)
  lipid IVA (E. coli) + CMP-3-deoxy-beta-D-manno-octulosonate = alpha-Kdo-(2->6)-lipid IVA (E. coli) + CMP + H(+) [RHEA:28066]
